Organism: Gulbenkiania mobilis. Proteins placed by automatic annotation (unreviewed entries).

Sub-pathway: glycine from L-threonine
Step 1 of 2: L-threonine 3-dehydrogenase (EC 1.1.1.103). Genes: tdh (Ga0061063_0349, A0A0K6GS91)
  L-threonine + NAD(+) = (2S)-2-amino-3-oxobutanoate + NADH + H(+) [RHEA:13161]
Step 2 of 2: glycine C-acetyltransferase (EC 2.3.1.29). Genes: kbl (Ga0061063_0350, A0A0K6GSH6)
  glycine + acetyl-CoA = (2S)-2-amino-3-oxobutanoate + CoA [RHEA:20736]

Pathway: L-threonine degradation via oxydo-reductase pathway (amino-acid degradation) in Gulbenkiania mobilis.
